One subsystem of EMBL GEMs Lactobacillus sucicola DSM 21376 JCM 15457, a genome-scale metabolic model of Lactobacillus sucicola DSM 21376 JCM 15457: 4 reactions and 5 genes.
The model file names no subsystems; reactions are grouped by the subsystem or pathway that their identifiers have in BiGG, VMH, KEGG or MetaCyc, so a group may be only a fragment of its pathway.

- Dihydroxyacetone phosphate → Methylglyoxal + Phosphate in the cytosol. Methylglyoxal synthase (EC 4.2.3.3), encoded by WP_034989233.1 (can also be spontaneous).
- H+ + Methylglyoxal + NADPH → Acetol + NADP+ in the cytosol. Aldose reductase (methylglyoxal) (EC 1.1.1.-), encoded by WP_034989012.1 or WP_034989385.1.
- H+ + Methylglyoxal + NADH → D-Lactaldehyde + NAD+ in the cytosol. D-Lactaldehyde:NAD+ 1-oxidoreductase (EC 1.1.1.79), encoded by WP_034989138.1.
- Reduced glutathione + Methylglyoxal → (R)-S-Lactoylglutathione in the cytosol. Lactoylglutathione lyase (EC 4.4.1.5), encoded by WP_034989443.1.

Genes: WP_034989012.1, WP_034989385.1, WP_034989138.1, WP_034989443.1, WP_034989233.1

Subsystem: Methylglyoxal Metabolism